UDP-α-D-galacturonate biosynthesis II (from D-galacturonate)

Organism: Cannabis sativa Purple Kush
Source: Csativa_pkCyc enzyme list, placed on PMN pathways by enzyme name (computationally predicted pathway/genome database)

Reactions in order:
1. aldehydo-D-galacturonate <=> D-galactopyranuronate (RXN-14753; spontaneous)
2. D-galactopyranuronate + ATP => H+ + α-D-galacturonate 1-phosphate + ADP (EC 2.7.1.44; GALACTURONOKINASE-RXN)
   enzyme: D-galacturonokinase, encoded by PK15240.1
3. H+ + α-D-galacturonate 1-phosphate + UTP => UDP-α-D-galacturonate + diphosphate (RXN-3)
   no enzyme is linked to this step in the database

Genes (1): PK15240.1

Identifier: PWY-4
Synonyms: UDP-D-galacturonate biosynthesis (salvage pathway)
Pathway class: UDP-sugar Biosynthesis
Linked pathways: UDP-α-D-galacturonate -> homogalacturonan biosynthesis
Evidence in the reference record: experimental
References: PMID 14479162, 13752745, 14479161

Summary (from the reference record of this pathway):
General Information: Galacturonate (GalA) is a major sugar residue of plant pectic polysaccharides and a minor component of some plant arabinogalactan proteins (Darvill et al., 1980; Yates et al., 1996). GalA is also found in various cell-surface polysaccharides of different Gram negative bacteria (for review see [PMID 15563616]). The existence of GalA is not restricted to Gram-negative bacteria being present in the capsular polysaccharide of the Gram-positive human pathogen type-I Streptococcus pneumoniae, as well as in certain polysaccharides of the Cyanobacterium spp.. The synthesis of GalA-containing polymers requires UDP-α-D-galacturonate (UDP-GalA). The formation of UDP-D-GalA occurs via two routes: a) a salvage pathway leading to the formation of UDP-D-GalA from free galacturonate (this pathway), and b) a de novo synthesis route involving the epimerisation of UDP-D-glucuronate by a UDP-D-glucuronate 4-epimerase (UDP-α-D-galacturonate biosynthesis I (from UDP-D-glucuronate)). In plants, the primary role of the sugar salvage pathways is presumed to be in the recycling of sugars derived from the turnover of macromolecules such as polysaccharides, galactolipids and proteoglycans, which have sugar components. Key Notes on the Enzymes: The galacturonokinase and UDP-D-galacturonate pyrophosphorylase activities characterizing this pathway have been found in plants from extracts of Phaseolus aureus; unfortunately, further enzymatic characterization is not available at this time.
